One subsystem of Roseitalea-porphyridii (paromita98/RECONSTRUCTION-OF-GENOME-SCALE-METABOLIC-MODEL), a genome-scale metabolic model of Roseitalea porphyridii: 10 reactions and 6 genes.

1. ATP:NAD+ 2'-phosphotransferase, EC 2.7.1.23
   ATP + NAD → H+ + ADP + NADP  (cytosol)
   Genes: NZ_CP036532_1_1976783_1977478

2. ATP:NADH 2'-phosphotransferase, EC 2.7.1.86, 2.7.1.96
   ATP + NADH → H+ + ADP + NADPH  (cytosol)

3. quinone reductase, EC 1.6.5.2
   H+ + NADH + Menaquinone 7 → NAD + mql7  (cytosol)
   Genes: NZ_CP036532_1_1656497_1657093

4. NADH:ubiquinone oxidoreductase, EC 1.6.5.9
   H+ + NADH + Q → NAD + QH2  (cytosol)
   Genes: (NZ_CP036532_1_1496983_1498158 or NZ_CP036532_1_937490_938635) and NZ_CP036532_1_1502070_1503071 and NZ_CP036532_1_1506993_1508105

5. quinone reductase, EC 1.6.5.2
   H+ + NADH + 2-Demethylmenaquinone 8 → NAD + 2-Demethylmenaquinol 8  (cytosol)
   Genes: NZ_CP036532_1_1656497_1657093

6. NAD kinase (GTP), EC 2.7.1.23
   NAD + GTP → H+ + NADP + GDP  (cytosol)
   Genes: NZ_CP036532_1_1976783_1977478

7. NAD kinase (dATP), EC 2.7.1.23
   NAD + dATP → H+ + NADP + dADP  (cytosol)
   Genes: NZ_CP036532_1_1976783_1977478

8. NAD kinase (dGTP), EC 2.7.1.23
   NAD + dGTP → H+ + NADP + dGDP  (cytosol)
   Genes: NZ_CP036532_1_1976783_1977478

9. NAD kinase (dCTP), EC 2.7.1.23
   NAD + dCTP → H+ + NADP + dCDP  (cytosol)
   Genes: NZ_CP036532_1_1976783_1977478

10. NAD kinase (dTTP), EC 2.7.1.23
   NAD + TTP → H+ + NADP + dTDP  (cytosol)
   Genes: NZ_CP036532_1_1976783_1977478

Genes: NZ_CP036532_1_1976783_1977478, NZ_CP036532_1_1656497_1657093, NZ_CP036532_1_1496983_1498158, NZ_CP036532_1_937490_938635, NZ_CP036532_1_1502070_1503071, NZ_CP036532_1_1506993_1508105

Subsystem: NAD(P)/NADPH interconversion